AGORA2 Pseudomonas massiliensis DSM 29075: Glycolysis/gluconeogenesis
Organism: Pseudomonas massiliensis DSM 29075
31 reactions and 35 genes.
Reactions are grouped by the subsystem they have in other AGORA2 strains.

1. alcohol dehydrogenase (ethanol) (ALCD2x), EC 1.1.1.1, 1.1.1.71
   Ethanol + NAD+ <-> Acetaldehyde + H+ + NADH  (cytoplasm)
   Genes: BN1188_RS20095 or BN1188_RS15735 or BN1188_RS20640 or BN1188_RS19710 or BN1188_RS20155
   Rhea 25293; KEGG R00754; MetaNetX MNXR95725

2. Aldehyde Dehydrogenase (Acetaldehyde, NAD) (ALDD2x), EC 1.2.1.3, 1.2.1.5
   Acetaldehyde + H2O + NAD+ -> Acetate + 2 H+ + NADH  (cytoplasm)
   Genes: BN1188_RS17265 or BN1188_RS20815 or BN1188_RS03200 or BN1188_RS05155 or BN1188_RS20740 or BN1188_RS11175
   Rhea 25297; KEGG R00710; MetaNetX MNXR95749

3. Acetyl Coenzyme A Synthetase (ACS), EC 6.2.1.1
   Acetate + ATP + CoA -> Acetyl-CoA + AMP + Diphosphate  (cytoplasm)
   Genes: BN1188_RS21055 or BN1188_RS11870 or BN1188_RS15140
   Rhea 23179; KEGG R00235; MetaNetX MNXR95413

4. pyruvate dehydrogenase (dihydrolipoamide) reversible (PDHbr), EC 2.3.1.12
   S-Acetyldihydrolipoamide + CoA <-> Acetyl-CoA + dihydrolipoamide  (cytoplasm)
   Genes: BN1188_RS02360
   MetaNetX MNXR55828

5. pyruvate dehydrogenase (dihydrolipoamide dehydrogenase) (PDHc), EC 1.8.1.4
   dihydrolipoamide + NAD+ -> H+ + lipoamide + NADH  (cytoplasm)
   Genes: BN1188_RS18895 or BN1188_RS17785
   MetaNetX MNXR55548

6. Aldehyde Dehydrogenase (Acetaldehyde, NADP) (ALDD2y), EC 1.2.1.-, 1.2.1.4, 1.2.1.5
   Acetaldehyde + H2O + NADP+ -> Acetate + 2 H+ + NADPH  (cytoplasm)
   Genes: BN1188_RS05060
   Rhea 25301; KEGG R00711; MetaNetX MNXR95750

7. aldehyde dehydrogenase D glyceraldehyde NAD (ALDD8x)
   D-Glyceraldehyde + H2O + NAD+ -> D-glycerate + 2 H+ + NADH  (cytoplasm)
   Genes: BN1188_RS05155 or BN1188_RS17265 or BN1188_RS03200 or BN1188_RS20815 or BN1188_RS20740 or BN1188_RS11175

8. Enolase (ENO), EC 4.2.1.11
   D-Glycerate 2-phosphate <-> H2O + Phosphoenolpyruvate  (cytoplasm)
   Genes: BN1188_RS09310
   Rhea 10167; KEGG R00658; MetaNetX MNXR97932

9. Pyruvate Kinase (PYK), EC 2.7.1.40
   ADP + H+ + Phosphoenolpyruvate -> ATP + Pyruvate  (cytoplasm)
   Genes: BN1188_RS09715
   Rhea 18160; KEGG R00200; MetaNetX MNXR103371

10. L-Lactate Dehydrogenase (LDH_L), EC 1.1.1.27
   L-lactate + NAD+ <-> H+ + NADH + Pyruvate  (cytoplasm)
   Rhea 23447; KEGG R00703; MetaNetX MNXR101040

11. phosphoenolpyruvate synthase (PPS), EC 2.7.9.2
   ATP + H2O + Pyruvate -> AMP + 2 H+ + Phosphoenolpyruvate + phosphate  (cytoplasm)
   Genes: BN1188_RS07235
   MetaNetX MNXR4414

12. GTP:Pyruvate O2-Phosphotransferase (r0122), EC 2.7.1.40
   GDP + H+ + Phosphoenolpyruvate -> GTP + Pyruvate  (cytoplasm)
   Genes: BN1188_RS09715
   MetaNetX MNXR73657

13. CTP:Pyruvate O2-Phosphotransferase (r0153), EC 2.7.1.40
   CDP + H+ + Phosphoenolpyruvate -> CTP + Pyruvate  (cytoplasm)
   Genes: BN1188_RS09715
   MetaNetX MNXR73676

14. UTP:Pyruvate O2-Phosphotransferase (r0165), EC 2.7.1.40
   H+ + Phosphoenolpyruvate + UDP -> Pyruvate + UTP  (cytoplasm)
   Genes: BN1188_RS09715
   MetaNetX MNXR73681

15. DATP:Pyruvate O2-Phosphotransferase (r0280), EC 2.7.1.40
   dADP + H+ + Phosphoenolpyruvate -> dATP + Pyruvate  (cytoplasm)
   Genes: BN1188_RS09715
   KEGG R01138; MetaNetX MNXR97145

16. DATP:Pyruvate O2-Phosphotransferase (r0413), EC 2.7.1.40
   dGDP + H+ + Phosphoenolpyruvate -> dGTP + Pyruvate  (cytoplasm)
   Genes: BN1188_RS09715
   MetaNetX MNXR59293

17. fructose-1-phosphate kinase (FRUK), EC 2.7.1.56
   ATP + D-Fructose 1-phosphate -> ADP + D-Fructose 1,6-bisphosphate + H+  (cytoplasm)
   Genes: BN1188_RS12045
   MetaNetX MNXR2301

18. Fructose-Bisphosphate Aldolase (FBA), EC 4.1.2.13
   D-Fructose 1,6-bisphosphate <-> Dihydroxyacetone phosphate + Glyceraldehyde 3-phosphate  (cytoplasm)
   Genes: BN1188_RS02285
   Rhea 14732; KEGG R01068; MetaNetX MNXR99459

19. Triose-Phosphate Isomerase (TPI), EC 5.3.1.1
   Dihydroxyacetone phosphate <-> Glyceraldehyde 3-phosphate  (cytoplasm)
   Genes: BN1188_RS01270
   KEGG R01015; MetaNetX MNXR104918

20. Glyceraldehyde-3-Phosphate Dehydrogenase (GAPD), EC 1.2.1.12, 1.2.1.59
   Glyceraldehyde 3-phosphate + NAD+ + phosphate <-> 3-Phospho-D-glyceroyl phosphate + H+ + NADH  (cytoplasm)
   Genes: BN1188_RS09890
   Rhea 10303; KEGG R01061; MetaNetX MNXR100040

21. D-Glyceraldehyde-3-phosphate:NADP+ oxidoreductase(phosphorylating) (GAPD_NADP), EC 1.2.1.13, 1.2.1.59
   Glyceraldehyde 3-phosphate + NADP+ + phosphate <-> 3-Phospho-D-glyceroyl phosphate + H+ + NADPH  (cytoplasm)
   Genes: BN1188_RS06935
   MetaNetX MNXR50925

22. Phosphoglycerate Kinase (PGK), EC 2.7.2.3
   3-Phospho-D-glycerate + ATP <-> 3-Phospho-D-glyceroyl phosphate + ADP  (cytoplasm)
   Genes: BN1188_RS02270
   Rhea 14804; KEGG R01512; MetaNetX MNXR102538

23. Fructose-Bisphosphatase (FBP), EC 3.1.3.11
   D-Fructose 1,6-bisphosphate + H2O -> D-Fructose 6-phosphate + phosphate  (cytoplasm)
   Genes: BN1188_RS04310
   MetaNetX MNXR99465

24. beta-D-Glucose 6-phosphate ketol-isomerase (G6PI3), EC 5.3.1.9
   beta-D-glucose 6-phosphate <-> D-Fructose 6-phosphate  (cytoplasm)
   Genes: BN1188_RS01345
   MetaNetX MNXR82946

25. Phosphofructokinase (PFK), EC 2.7.1.11
   ATP + D-Fructose 6-phosphate -> ADP + D-Fructose 1,6-bisphosphate + H+  (cytoplasm)
   MetaNetX MNXR102507

26. Glucose-6-Phosphate Isomerase (PGI), EC 5.3.1.9
   D-Glucose 6-phosphate <-> D-Fructose 6-phosphate  (cytoplasm)
   Genes: BN1188_RS01345
   MetaNetX MNXR102535

27. aldose 1-epimerase (glucose), reversible (GALM1r), EC 5.1.3.3
   beta D-glucose <-> D-glucose  (cytoplasm)
   Genes: BN1188_RS19620
   MetaNetX MNXR93728

28. Hexokinase (D-Glucose:ATP) (HEX1), EC 2.7.1.1, 2.7.1.2
   ATP + D-glucose -> ADP + D-Glucose 6-phosphate + H+  (cytoplasm)
   Genes: BN1188_RS09880
   Rhea 17828; KEGG R00299; MetaNetX MNXR100612

29. Phosphoglucomutase (PGMT), EC 5.4.2.2, 5.4.2.5, 5.4.2.8
   D-Glucose 1-phosphate <-> D-Glucose 6-phosphate  (cytoplasm)
   Genes: BN1188_RS05200 or BN1188_RS19970
   KEGG R08639; MetaNetX MNXR102548

30. Phosphoglycerate Mutase (PGM), EC 5.4.2.1, 5.4.2.11, 5.4.2.12
   D-Glycerate 2-phosphate <-> 3-Phospho-D-glycerate  (cytoplasm)
   Genes: BN1188_RS04410
   Rhea 15904; KEGG R01518; MetaNetX MNXR102547

31. phosphoglucomutase (PGMT2), EC 5.4.2.2
   beta D-Glucose 1-phosphate <-> beta-D-glucose 6-phosphate  (cytoplasm)
   Genes: BN1188_RS19985
   MetaNetX MNXR6562